Chorismate biosynthesis in Corynebacterium resistens DSM 45100

Class: Metabolic intermediate biosynthesis. Proteins placed by automatic annotation (unreviewed entries).

Sub-pathway: chorismate from D-erythrose 4-phosphate and phosphoenolpyruvate
Step 1 of 7: 3-deoxy-7-phosphoheptulonate synthase (EC 2.5.1.54). Genes: aroG (CRES_0774, F8DZZ1)
  D-erythrose 4-phosphate + phosphoenolpyruvate + H2O = 7-phospho-2-dehydro-3-deoxy-D-arabino-heptonate + phosphate [RHEA:14717]
Step 2 of 7: 3-dehydroquinate synthase (EC 4.2.3.4). Genes: aroB (CRES_1112, F8E308)
  7-phospho-2-dehydro-3-deoxy-D-arabino-heptonate = 3-dehydroquinate + phosphate [RHEA:21968]
Step 3 of 7: 3-dehydroquinate dehydratase (EC 4.2.1.10). Genes: aroD (CRES_1111, F8E307)
  3-dehydroquinate = 3-dehydroshikimate + H2O [RHEA:21096]
Step 5 of 7: shikimate kinase (EC 2.7.1.71). Genes: aroK (CRES_1113, F8E309)
  shikimate + ATP = 3-phosphoshikimate + ADP + H(+) [RHEA:13121]
Step 6 of 7: 3-phosphoshikimate 1-carboxyvinyltransferase (EC 2.5.1.19). Genes: aroA (CRES_1711, F8E0Y4)
  3-phosphoshikimate + phosphoenolpyruvate = 5-O-(1-carboxyvinyl)-3-phosphoshikimate + phosphate [RHEA:21256]
Step 7 of 7: chorismate synthase (EC 4.2.3.5). Genes: aroC (CRES_1114, F8E310)
  5-O-(1-carboxyvinyl)-3-phosphoshikimate = chorismate + phosphate [RHEA:21020]
